Biosynthesis of various plant secondary metabolites - Paracoccidioides brasiliensis
KEGG pathway pbn00999
Organism: Paracoccidioides brasiliensis (Eukaryotes > Fungi > Ascomycetes > Eurotiomycetes)
Derived from the reference map by orthology, which does not show that the pathway is active here.
Class: Metabolism > Biosynthesis of other secondary metabolites

## Reactions
  L-Methionine => S-Adenosyl-L-methionine. Orthophosphate + Diphosphate + S-Adenosyl-L-methionine <=> ATP + L-Methionine + H2O (R00177, EC 2.5.1.6). Catalysed by S-adenosylmethionine synthetase: PADG_01928, PADG_02719.
  cis-beta-D-Glucosyl-2-hydroxycinnamate => cis-2-Hydroxycinnamate. cis-beta-D-Glucosyl-2-hydroxycinnamate + H2O <=> cis-2-Hydroxycinnamate + D-Glucose (R04998, EC 3.2.1.21). Catalysed by beta-glucosidase: PADG_00483, PADG_04704, PADG_03523.
  3-Dehydroshikimate => 3,5-Dehydroshikimate. 3-Dehydroshikimate + NADP+ <=> 3,5-Dehydroshikimate + NADPH + H+ (R12885, EC 1.1.1.25). Catalysed by pentafunctional AROM polypeptide: PADG_00875.
